Organism: Glycine max
Source: PlantRegMap
Method: promoter scan with the factor's binding motif, no further support

Genes with the motif in their promoter (503):
Glyma.02G144900, Glyma.18G168000, Glyma.05G042800, Glyma.06G049100, Glyma.06G149900, Glyma.01G130700, Glyma.20G075400, Glyma.08G078900, Glyma.13G000500, Glyma.19G039000, Glyma.11G154000, Glyma.09G197200, Glyma.19G114000, Glyma.20G096800, Glyma.08G088500, Glyma.U005800, Glyma.07G094400, Glyma.03G256400, Glyma.05G198600, Glyma.07G226000, Glyma.11G172600, Glyma.08G313100, Glyma.20G171000, Glyma.10G157500, Glyma.06G254300,
Glyma.09G028000, Glyma.18G221400, Glyma.08G123600, Glyma.18G067200, Glyma.09G037800, Glyma.18G158100, Glyma.03G080500, Glyma.02G259100, Glyma.19G005700, Glyma.19G261000, Glyma.17G260800, Glyma.20G166000, Glyma.08G320500, Glyma.09G244100, Glyma.20G107600, Glyma.03G032900, Glyma.03G140400, Glyma.19G160300, Glyma.14G061800, Glyma.08G271000, Glyma.19G128700, Glyma.06G254100, Glyma.18G190500, Glyma.05G140700, Glyma.19G228400,
Glyma.05G221400, Glyma.01G039300, Glyma.14G210900, Glyma.02G015600, Glyma.13G112500, Glyma.17G227900, Glyma.15G215300, Glyma.06G202400, Glyma.08G342700, Glyma.13G187900, Glyma.08G156400, Glyma.10G297500, Glyma.02G087300, Glyma.03G111800, Glyma.10G226100, Glyma.12G107400, Glyma.02G096100, Glyma.07G094300, Glyma.17G050800, Glyma.12G153200, Glyma.02G039200, Glyma.14G159300, Glyma.11G239500, Glyma.13G365300, Glyma.12G156400,
Glyma.05G092200, Glyma.13G179500, Glyma.02G255000, Glyma.13G027100, Glyma.18G100600, Glyma.13G298100, Glyma.13G151500, Glyma.09G137100, Glyma.04G054800, Glyma.08G128800, Glyma.17G136400, Glyma.11G021200, Glyma.20G026100, Glyma.11G101200, Glyma.11G010000, Glyma.11G150300, Glyma.10G241200, Glyma.10G292400, Glyma.19G213400, Glyma.08G007400, Glyma.16G172300, Glyma.20G199700, Glyma.06G074300, Glyma.12G150000, Glyma.12G238200,
Glyma.16G145600, Glyma.13G261700, Glyma.02G163700, Glyma.U032300, Glyma.08G018800, Glyma.19G011000, Glyma.05G232500, Glyma.09G042400, Glyma.11G116900, Glyma.13G297000, Glyma.17G195300, Glyma.04G005000, Glyma.03G198500, Glyma.09G092900, Glyma.08G204500, Glyma.02G010600, Glyma.18G236400, Glyma.02G155400, Glyma.03G053500, Glyma.07G225800, Glyma.05G068900, Glyma.07G108900, Glyma.08G251100, Glyma.03G034600, Glyma.10G140300,
Glyma.17G103700, Glyma.11G035900, Glyma.16G001700, Glyma.12G233100, Glyma.08G252600, Glyma.10G017600, Glyma.02G010500, Glyma.05G232000, Glyma.06G148400, Glyma.13G184800, Glyma.12G218000, Glyma.04G166100, Glyma.11G031600, Glyma.05G021500, Glyma.08G016200, Glyma.11G035000, Glyma.03G027500, Glyma.18G164100, Glyma.13G236800, Glyma.13G135300, Glyma.17G092600, Glyma.02G164600, Glyma.04G211600, Glyma.17G052100, Glyma.08G070600,
Glyma.13G048800, Glyma.03G189200, Glyma.08G346600, Glyma.08G179900, Glyma.03G158200, Glyma.06G149800, Glyma.03G177100, Glyma.13G038900, Glyma.14G026600, Glyma.17G215600, Glyma.01G006200, Glyma.18G186800, Glyma.20G163900, Glyma.12G130100, Glyma.10G087000, Glyma.20G124700, Glyma.13G209300, Glyma.16G164800, Glyma.15G150200, Glyma.07G122600, Glyma.19G094200, Glyma.04G216300, Glyma.01G204500, Glyma.12G087200, Glyma.11G152400,
Glyma.01G234500, Glyma.18G057700, Glyma.08G361700, Glyma.01G081500, Glyma.02G134900, Glyma.17G197500, Glyma.02G282000, Glyma.03G205500, Glyma.11G219200, Glyma.16G049900, Glyma.01G153200, Glyma.09G027300, Glyma.01G139000, Glyma.11G016800, Glyma.19G247300, Glyma.14G078700, Glyma.17G219300, Glyma.02G282200, Glyma.09G042900, Glyma.03G168600, Glyma.03G158000, Glyma.03G167400, Glyma.19G101300, Glyma.14G104800, Glyma.20G171900,
Glyma.15G122100, Glyma.04G080700, Glyma.05G068800, Glyma.07G244100, Glyma.06G100900, Glyma.04G043100, Glyma.04G094200, Glyma.19G080600, Glyma.01G228200, Glyma.20G072600, Glyma.05G211200, Glyma.18G052700, Glyma.04G121300, Glyma.15G208300, Glyma.14G070500, Glyma.05G011200, Glyma.11G208000, Glyma.06G299500, Glyma.05G247300, Glyma.09G249200, Glyma.11G034000, Glyma.12G184300, Glyma.13G124100, Glyma.02G269100, Glyma.14G138800,
Glyma.02G225300, Glyma.06G306000, Glyma.11G005700, Glyma.18G168100, Glyma.15G032800, Glyma.03G058300, Glyma.04G137600, Glyma.19G006000, Glyma.03G248800, Glyma.08G127600, Glyma.10G292500, Glyma.05G097300, Glyma.18G146400, Glyma.14G158200, Glyma.13G262500, Glyma.17G057500, Glyma.16G025900, Glyma.06G299800, Glyma.11G150400, Glyma.09G116400, Glyma.16G040400, Glyma.20G003800, Glyma.01G208200, Glyma.04G029200, Glyma.18G239800,
Glyma.13G043700, Glyma.09G050500, Glyma.12G100600, Glyma.14G167700, Glyma.11G059200, Glyma.18G233700, Glyma.19G247400, Glyma.15G233400, Glyma.19G044600, Glyma.17G170900, Glyma.13G282900, Glyma.16G174500, Glyma.06G133100, Glyma.10G054600, Glyma.10G120100, Glyma.13G010000, Glyma.18G263000, Glyma.06G319700, Glyma.17G057700, Glyma.01G204400, Glyma.11G018300, Glyma.08G241000, Glyma.03G255400, Glyma.13G188300, Glyma.05G222300,
Glyma.02G108700, Glyma.19G113800, Glyma.14G076100, Glyma.10G035300, Glyma.03G069300, Glyma.04G216100, Glyma.05G000100, Glyma.19G170000, Glyma.10G047800, Glyma.19G092900, Glyma.08G291700, Glyma.09G126600, Glyma.02G086700, Glyma.20G036000, Glyma.11G022400, Glyma.12G028800, Glyma.12G042700, Glyma.12G133000, Glyma.09G216600, Glyma.07G201100, Glyma.18G224900, Glyma.03G058900, Glyma.16G189700, Glyma.18G073500, Glyma.08G017600,
Glyma.07G180700, Glyma.12G152500, Glyma.02G102200, Glyma.06G014100, Glyma.14G192100, Glyma.01G108800, Glyma.09G087200, Glyma.06G146100, Glyma.11G184100, Glyma.14G107200, Glyma.13G360900, Glyma.08G328900, Glyma.01G108900, Glyma.04G157900, Glyma.04G120500, Glyma.05G196000, Glyma.13G201500, Glyma.03G218800, Glyma.06G054300, Glyma.10G232700, Glyma.10G237800, Glyma.08G103300, Glyma.10G091500, Glyma.19G105800, Glyma.07G007800,
Glyma.10G024600, Glyma.08G248700, Glyma.10G258600, Glyma.09G018900, Glyma.17G045700, Glyma.12G202300, Glyma.11G219100, Glyma.08G345500, Glyma.11G254500, Glyma.02G119000, Glyma.18G145100, Glyma.17G060800, Glyma.06G272000, Glyma.14G065500, Glyma.13G189400, Glyma.19G110400, Glyma.18G168600, Glyma.U042000, Glyma.11G224100, Glyma.04G155300, Glyma.09G189600, Glyma.04G079400, Glyma.17G083300, Glyma.12G203500, Glyma.11G205200,
Glyma.04G034800, Glyma.11G145400, Glyma.06G267200, Glyma.15G231500, Glyma.01G138000, Glyma.12G025400, Glyma.02G258400, Glyma.09G195800, Glyma.08G215800, Glyma.04G176300, Glyma.11G020100, Glyma.15G193900, Glyma.13G273800, Glyma.04G189100, Glyma.13G027200, Glyma.20G229300, Glyma.08G019800, Glyma.01G045600, Glyma.09G269500, Glyma.05G225400, Glyma.04G124100, Glyma.20G095200, Glyma.02G113100, Glyma.06G155700, Glyma.19G127700,
Glyma.03G192600, Glyma.14G184700, Glyma.08G177400, Glyma.14G167500, Glyma.15G126400, Glyma.10G138900, Glyma.01G228400, Glyma.01G125000, Glyma.04G219800, Glyma.01G049500, Glyma.07G006800, Glyma.15G017000, Glyma.05G179200, Glyma.20G167000, Glyma.05G098000, Glyma.10G097500, Glyma.11G152300, Glyma.15G209600, Glyma.08G273100, Glyma.02G193600, Glyma.06G227900, Glyma.06G176600, Glyma.12G162800, Glyma.13G141300, Glyma.01G127300,
Glyma.20G151800, Glyma.11G108100, Glyma.12G066300, Glyma.07G217400, Glyma.11G148400, Glyma.04G081000, Glyma.06G322700, Glyma.16G121100, Glyma.10G103800, Glyma.17G138400, Glyma.16G029600, Glyma.04G109500, Glyma.20G170500, Glyma.20G153100, Glyma.11G084500, Glyma.19G123600, Glyma.15G007300, Glyma.12G069700, Glyma.04G211200, Glyma.04G196900, Glyma.06G060300, Glyma.08G068900, Glyma.06G116200, Glyma.01G205400, Glyma.08G103400,
Glyma.11G256100, Glyma.15G261300, Glyma.07G140100, Glyma.18G268100, Glyma.08G013800, Glyma.07G131400, Glyma.18G034600, Glyma.19G052100, Glyma.04G140400, Glyma.08G159200, Glyma.19G254700, Glyma.09G139300, Glyma.18G136500, Glyma.10G118500, Glyma.13G363100, Glyma.02G040300, Glyma.04G070000, Glyma.06G220200, Glyma.04G121000, Glyma.07G263200, Glyma.08G367700, Glyma.12G158000, Glyma.08G174700, Glyma.07G124000, Glyma.05G180500,
Glyma.05G063300, Glyma.13G045400, Glyma.05G062900, Glyma.03G099700, Glyma.12G022000, Glyma.16G181800, Glyma.19G175000, Glyma.18G296600, Glyma.10G096000, Glyma.18G249600, Glyma.10G233900, Glyma.14G175900, Glyma.19G087700, Glyma.05G187700, Glyma.11G005800, Glyma.07G123900, Glyma.08G237300, Glyma.07G243700, Glyma.02G038100, Glyma.09G062300, Glyma.14G058300, Glyma.10G230000, Glyma.06G013900, Glyma.09G071300, Glyma.17G182100,
Glyma.02G101300, Glyma.01G076700, Glyma.12G069600, Glyma.20G045700, Glyma.06G063300, Glyma.08G318700, Glyma.12G185800, Glyma.06G008400, Glyma.20G144600, Glyma.01G084700, Glyma.17G130700, Glyma.20G086800, Glyma.05G246200, Glyma.03G124400, Glyma.20G120000, Glyma.06G272100, Glyma.02G061700, Glyma.19G084000, Glyma.01G207200, Glyma.12G033200, Glyma.09G019900, Glyma.08G328200, Glyma.08G122200, Glyma.12G089900, Glyma.15G029200,
Glyma.01G021700, Glyma.09G167500, Glyma.04G173300

Regulon: Glyma.05G200800 targets
